Organism: Pelosinus fermentans B4. Proteins placed by automatic annotation (unreviewed entries).

Sub-pathway: L-histidine from 5-phospho-alpha-D-ribose 1-diphosphate
Step 1 of 9: ATP phosphoribosyltransferase (EC 2.4.2.17). Genes: hisG (FB4_0069, I8RIU2)
  1-(5-phospho-beta-D-ribosyl)-ATP + diphosphate = 5-phospho-alpha-D-ribose 1-diphosphate + ATP [RHEA:18473]
Step 3 of 9: phosphoribosyl-AMP cyclohydrolase (EC 3.5.4.19); phosphoribosyl-ATP diphosphatase (EC 3.6.1.31). Genes: hisI (FB4_0062, I9LHH0)
  1-(5-phospho-beta-D-ribosyl)-5'-AMP + H2O = 1-(5-phospho-beta-D-ribosyl)-5-[(5-phospho-beta-D-ribosylamino)methylideneamino]imidazole-4-carboxamide [RHEA:20049]
  1-(5-phospho-beta-D-ribosyl)-ATP + H2O = 1-(5-phospho-beta-D-ribosyl)-5'-AMP + diphosphate + H(+) [RHEA:22828]
Step 4 of 9: 1-(5-phosphoribosyl)-5-[(5-phosphoribosylamino)methylideneamino]imidazole-4-carboxamide isomerase (EC 5.3.1.16). Genes: hisA (FB4_0064, I8RIT5)
  1-(5-phospho-beta-D-ribosyl)-5-[(5-phospho-beta-D-ribosylamino)methylideneamino]imidazole-4-carboxamide = 5-[(5-phospho-1-deoxy-D-ribulos-1-ylimino)methylamino]-1-(5-phospho-beta-D-ribosyl)imidazole-4-carboxamide [RHEA:15469]
Step 5 of 9: imidazole glycerol-phosphate synthase (EC 4.3.2.10). Genes: hisF (FB4_0063, I9B3Y2)
  5-[(5-phospho-1-deoxy-D-ribulos-1-ylimino)methylamino]-1-(5-phospho-beta-D-ribosyl)imidazole-4-carboxamide + L-glutamine = D-erythro-1-(imidazol-4-yl)glycerol 3-phosphate + 5-amino-1-(5-phospho-beta-D-ribosyl)imidazole-4-carboxamide + L-glutamate + H(+) [RHEA:24793]
Step 5 of 9: imidazole glycerol-phosphate synthase (EC 4.3.2.10); glutaminase (EC 3.5.1.2). Genes: hisH (FB4_0065, I9LH57)
  5-[(5-phospho-1-deoxy-D-ribulos-1-ylimino)methylamino]-1-(5-phospho-beta-D-ribosyl)imidazole-4-carboxamide + L-glutamine = D-erythro-1-(imidazol-4-yl)glycerol 3-phosphate + 5-amino-1-(5-phospho-beta-D-ribosyl)imidazole-4-carboxamide + L-glutamate + H(+) [RHEA:24793]
  L-glutamine + H2O = L-glutamate + NH4(+) [RHEA:15889]
Step 6 of 9: imidazoleglycerol-phosphate dehydratase (EC 4.2.1.19). Genes: hisB (FB4_0066, I8RM54)
  D-erythro-1-(imidazol-4-yl)glycerol 3-phosphate = 3-(imidazol-4-yl)-2-oxopropyl phosphate + H2O [RHEA:11040]
Step 7 of 9: histidinol-phosphate transaminase (EC 2.6.1.9). Genes: hisC (FB4_0067, I9LHI0)
  L-histidinol phosphate + 2-oxoglutarate = 3-(imidazol-4-yl)-2-oxopropyl phosphate + L-glutamate [RHEA:23744]
Step 8 of 9: histidinol-phosphatase (EC 3.1.3.15). Genes: FB4_0078 (I9B3Z6)
  L-histidinol phosphate + H2O = L-histidinol + phosphate [RHEA:14465]
Step 9 of 9: histidinol dehydrogenase (EC 1.1.1.23). Genes: hisD (FB4_0068, I9B3Y7)
  L-histidinol + 2 NAD(+) + H2O = L-histidine + 2 NADH + 3 H(+) [RHEA:20641]

Not placed at a step:
Other members. Genes: hisZ (FB4_0072, I9LHI5)

Pathway: L-histidine biosynthesis (amino-acid biosynthesis) in Pelosinus fermentans B4.
